MapMan bin: Protein biosynthesis > translation elongation > eEF2 mRNA-translocation factor activity > regulatory eEF2 diphthamide-modification > diphthine methyl ester synthase (DPH5)
Species: Actinidia chinensis
Database: MapMan bin assignment (PLAZA 5.0)
Identifier: 17.5.2.2.5
Parent bin: Protein biosynthesis > translation elongation > eEF2 mRNA-translocation factor activity > regulatory eEF2 diphthamide-modification

Genes assigned to this bin (1):
- Actinidia15413
